# Lipid metabolism > glycerolipid biosynthesis > triacylglycerol > acyl-CoA:diacylglycerol acyltransferase activities > cytosolic acyl-CoA:diacylglycerol acyltransferase (DGAT3)

Organism: Solanum lycopersicum
Source: MapMan bin assignment (PLAZA 5.0)

Genes assigned to this bin (1):
- LOC101251763 (thioredoxin (TRX)-like superfamily protein)

Identifier: 5.2.3.1.3
Parent bin: Lipid metabolism > glycerolipid biosynthesis > triacylglycerol > acyl-CoA:diacylglycerol acyltransferase activities
